Arginine and proline metabolism in Alistipes senegalensis JC50
Subsystem of AGORA2 Alistipes senegalensis JC50, a genome-scale metabolic model of Alistipes senegalensis JC50, version 2.01. It holds 13 reactions and 20 genes.

1. 5-deoxyadenosine nuclosidase
   5-Deoxyadenosine + H2O => 5-deoxyribose + Adenine  (cytosol)

2. acetylglutamate kinase, EC 2.7.2.8
   N-acetyl-L-glutamate(2-) + ATP => N-acetyl-L-gamma-glutamyl phosphate(3-) + ADP  (cytosol)
   Genes: HGAL_RS14685

3. N-acetylornithine carbamoyltransferase, EC 2.1.3.9
   N(2)-acetyl-L-ornithine + Carbamoyl phosphate => N-Acetyl-L-citrulline + phosphate  (cytosol)
   Genes: HGAL_RS14690

4. acetylornithine transaminase, EC 2.6.1.11
   N(2)-acetyl-L-ornithine + 2-Oxoglutarate <=> 2-acetamido-5-oxopentanoate + L-glutamate  (cytosol)
   Genes: HGAL_RS14695

5. glutamate 5-kinase, EC 2.7.2.11
   ATP + L-glutamate => ADP + L-Glutamate 5-phosphate  (cytosol)
   Genes: HGAL_RS09015

6. Glutamate-5-semialdehyde dehydrogenase, reversible, EC 1.2.1.41
   L-Glutamate 5-phosphate + H+ + NADPH <=> L-Glutamate 5-semialdehyde + NADP+ + phosphate  (cytosol)
   Genes: HGAL_RS09020

7. arginine decarboxylase, EC 4.1.1.19
   L-arginine + H+ => agmatinium(2+) + CO2  (cytosol)
   Genes: HGAL_RS07435

8. agmatinase, EC 3.5.3.11
   agmatinium(2+) + H2O => Putrescine + Urea  (cytosol)
   Genes: HGAL_RS00240

9. urease, EC 3.5.1.5
   H2O + 2 H+ + Urea => CO2 + 2 Ammonium  (cytosol)
   Genes: (HGAL_RS11330 and HGAL_RS11335 and HGAL_RS11325) or (HGAL_RS11350 and HGAL_RS11345 and HGAL_RS11340 and HGAL_RS11355)

10. L-Erythro-4-Hydroxyglutamate:2-Oxoglutarate Aminotransferase, EC 2.6.1.1
   2-Oxoglutarate + erythro-4-hydroxy-L-glutamate(1-) => 4-hydroxy-2-oxoglutarate(2-) + L-glutamate  (cytosol)
   Genes: HGAL_RS10675 or HGAL_RS07480 or HGAL_RS05785 or HGAL_RS00740

11. 2-dehydro-3-deoxy-phosphogluconate aldolase, EC 4.1.2.14
   4-hydroxy-2-oxoglutarate(2-) <=> glyoxylate + Pyruvate  (cytosol)
   Genes: HGAL_RS07080 and HGAL_RS07080

12. L-ProlineNADP+ 5-oxidoreductase, EC 1.5.1.2
   NADP+ + L-proline <=> 1-Pyrroline-5-carboxylate + 2 H+ + NADPH  (cytosol)
   Genes: HGAL_RS04475

13. L-ProlineNAD+ 5-Oxidoreductase, EC 1.5.1.2, 1.5.99.8
   NAD+ + L-proline => 1-Pyrroline-5-carboxylate + 2 H+ + NADH  (cytosol)
   Genes: HGAL_RS04475